DNA replication - Bacillus mobilis
KEGG pathway bmob03030
Organism: Bacillus mobilis (Prokaryotes > Bacteria > Bacilli > Bacillus)
Derived from the reference map by orthology, which does not show that the pathway is active here.
Class: Genetic Information Processing > Replication and repair

## Genes
* MLA2C4_18750: 3'-5' exonuclease [K02342; EC 2.7.7.7]
* MLA2C4_23920: DNA polymerase III subunit alpha [K02337; EC 2.7.7.7]
* MLA2C4_19960: PolC-type DNA polymerase III [K03763; EC 2.7.7.7]
* MLA2C4_00125: DNA polymerase III subunit gamma/tau [K02343; EC 2.7.7.7]
* MLA2C4_00190: DNA polymerase III subunit delta' [K02341; EC 2.7.7.7]
* MLA2C4_22575: DNA polymerase III subunit delta [K02340; EC 2.7.7.7]
* MLA2C4_00010: DNA polymerase III subunit beta [K02338; EC 2.7.7.7]
* MLA2C4_14285: DNA polymerase III subunit beta [K02338; EC 2.7.7.7]
* dnaB (MLA2C4_04985): replicative DNA helicase [K02314; EC 5.6.2.3]
* MLA2C4_28380: replicative DNA helicase [K02314; EC 5.6.2.3]
* MLA2C4_22435: DNA primase [K02316; EC 2.7.7.101]
* ssb (MLA2C4_10960): single-stranded DNA-binding protein [K03111]
* ssb (MLA2C4_28405): single-stranded DNA-binding protein [K03111]
* rnhA (MLA2C4_08340): ribonuclease HI [K03469; EC 3.1.26.4]
* MLA2C4_08355: hypothetical protein [K03469; EC 3.1.26.4]
* MLA2C4_20055: ribonuclease HII [K03470; EC 3.1.26.4]
* MLA2C4_23670: ribonuclease HIII [K03471; EC 3.1.26.4]
* MLA2C4_23830: DNA polymerase I [K02335; EC 2.7.7.7]
* MLA2C4_01835: NAD-dependent DNA ligase LigA [K01972; EC 6.5.1.2]
